One subsystem of AGORA2 Coprobacter fastidiosus NSB1, a genome-scale metabolic model of Coprobacter fastidiosus NSB1, version 2.01: 5 reactions and 4 genes.

1. Acetylornithine deacetylase, reversible, EC 3.5.1.14, 3.5.1.16
   N(2)-acetyl-L-ornithine + H2O ⇌ Acetate + Ornithine  (cytosol)
   Genes: NSB1T_RS24590

2. ornithine carbamoyltransferase, EC 2.1.3.3
   Carbamoyl phosphate + Ornithine ⇌ L-citrulline + H+ + phosphate  (cytosol)
   Genes: NSB1T_RS19280

3. N-acetyl-g-glutamyl-phosphate reductase, EC 1.2.1.38
   2-acetamido-5-oxopentanoate + NADP+ + phosphate ⇌ N-acetyl-L-gamma-glutamyl phosphate(3-) + H+ + NADPH  (cytosol)
   Genes: NSB1T_RS22545

4. Arginase, EC 3.5.3.1
   L-arginine + H2O → Ornithine + Urea  (cytosol)
   Genes: NSB1T_RS15545

5. L-Glutamate 5-Semialdehyde Dehydratase (Spontaneous)
   L-Glutamate 5-semialdehyde → 1-Pyrroline-5-carboxylate + H2O + H+  (cytosol)

Genes: NSB1T_RS24590, NSB1T_RS22545, NSB1T_RS15545, NSB1T_RS19280

Subsystem: Urea cycle